Response to phosphate deficiency

Organism: Avena sativa
Source: Plant Reactome R-ASA-9031225; GO: phosphate ion homeostasis (GO:0055062)

Inferred computationally, by protein orthology, from the curated rice pathway; names of forms and residue numbers follow that pathway's proteins.

Parent pathway: Responses to stimuli: abiotic stimuli and stresses

Steps:

Step 1. Vesicular trafficking of PT8
Equation: Homologues of PT8 [endoplasmic reticulum lumen] -> Homologues of PT8 [plasma membrane]
Activated by: Homologues of PHF1 [endoplasmic reticulum membrane]
Where:
  Homologues of PT8 = any of AVESA.00001b.r3.7Dg0003438, AVESA.00001b.r3.7Ag0000709
  Homologues of PHF1 = any of AVESA.00001b.r3.2Cg0000934, AVESA.00001b.r3.2Dg0003096, AVESA.00001b.r3.2Ag0000501

Participating genes (5): AVESA.00001b.r3.2Ag0000501, AVESA.00001b.r3.2Cg0000934, AVESA.00001b.r3.2Dg0003096, AVESA.00001b.r3.7Ag0000709, AVESA.00001b.r3.7Dg0003438